L-arginine biosynthesis in Natronorubrum halalkaliphilum

Class: Amino-acid biosynthesis. Proteins placed by automatic annotation (unreviewed entries).

Sub-pathway: carbamoyl phosphate from bicarbonate
Step 1 of 1: carbamoyl-phosphate synthase (glutamine-hydrolyzing) (EC 6.3.5.5). Genes: carA (GS429_15630, A0A6B0VSH7)
  hydrogencarbonate + L-glutamine + 2 ATP + H2O = carbamoyl phosphate + L-glutamate + 2 ADP + phosphate + 2 H(+) [RHEA:18633]
  L-glutamine + H2O = L-glutamate + NH4(+) [RHEA:15889]
Step 1 of 1: carbamoyl-phosphate synthase (glutamine-hydrolyzing) (EC 6.3.5.5); carbamoyl-phosphate synthase (ammonia) (EC 6.3.4.16). Genes: carB (GS429_21040, A0A6B0VRN4)
  hydrogencarbonate + L-glutamine + 2 ATP + H2O = carbamoyl phosphate + L-glutamate + 2 ADP + phosphate + 2 H(+) [RHEA:18633]
  hydrogencarbonate + NH4(+) + 2 ATP = carbamoyl phosphate + 2 ADP + phosphate + 2 H(+) [RHEA:18029]

Sub-pathway: L-arginine from L-ornithine and carbamoyl phosphate
Step 2 of 3: argininosuccinate synthase (EC 6.3.4.5). Genes: argG (GS429_12275, A0A6B0VMX8)
  L-citrulline + L-aspartate + ATP = 2-(N(omega)-L-arginino)succinate + AMP + diphosphate + H(+) [RHEA:10932]
Step 3 of 3: argininosuccinate lyase (EC 4.3.2.1). Genes: argH (GS429_12270, A0A6B0VNW4)
  2-(N(omega)-L-arginino)succinate = fumarate + L-arginine [RHEA:24020]

Not placed at a step:
Member: [amino-group carrier protein]-L-2-aminoadipate 6-kinase (EC 2.7.2.17); [amino-group carrier protein]-L-glutamate 6-kinase (EC 2.7.2.19). Genes: lysZ (GS429_12250, A0A6B0VNS6)
  [amino-group carrier protein]-C-terminal-N-(1,4-dicarboxybutan-1-yl)-L-glutamine + ATP = [amino-group carrier protein]-C-terminal-N-(1-carboxy-5-phosphooxy-5-oxopentan-1-yl)-L-glutamine + ADP [RHEA:41944]
  [amino-group carrier protein]-C-terminal-gamma-(L-glutamyl)-L-glutamate + ATP = [amino-group carrier protein]-C-terminal-gamma-(5-phospho-L-glutamyl)-L-glutamate + ADP [RHEA:52632]
Member: [amino-group carrier protein]-5-phospho-L-glutamate reductase (EC 1.2.1.106); [amino-group carrier protein]-6-phospho-L-2-aminoadipate reductase (EC 1.2.1.103). Genes: lysY (GS429_12255, A0A6B0VMQ4)
  [amino-group carrier protein]-C-terminal-gamma-(L-glutamyl-5-semialdehyde)-L-glutamate + phosphate + NADP(+) = [amino-group carrier protein]-C-terminal-gamma-(5-phospho-L-glutamyl)-L-glutamate + NADPH + H(+) [RHEA:52668]
  [amino-group carrier protein]-C-terminal-N-(1-carboxy-5-oxopentan-1-yl)-L-glutamine + phosphate + NADP(+) = [amino-group carrier protein]-C-terminal-N-(1-carboxy-5-phosphooxy-5-oxopentan-1-yl)-L-glutamine + NADPH + H(+) [RHEA:41948]
Member: [amino group carrier protein]-ornithine hydrolase (EC 3.5.1.132); [amino group carrier protein]-lysine hydrolase (EC 3.5.1.130). Genes: lysK (GS429_12240, A0A6B0VLU6)
  [amino-group carrier protein]-C-terminal-gamma-(L-ornithyl)-L-glutamate + H2O = [amino-group carrier protein]-C-terminal-L-glutamate + L-ornithine [RHEA:52676]
  [amino-group carrier protein]-C-terminal-gamma-(L-lysyl)-L-glutamate + H2O = [amino-group carrier protein]-C-terminal-L-glutamate + L-lysine [RHEA:48684]
